Galactose metabolism in Aeromonas fluvialis LMG 24681
Subsystem of EMBL GEMs Aeromonas fluvialis LMG 24681, a genome-scale metabolic model of Aeromonas fluvialis LMG 24681. It holds 3 reactions and 1 gene.
The model file names no subsystems; reactions are grouped by the subsystem or pathway that their identifiers have in BiGG, VMH, KEGG or MetaCyc, so a group may be only a fragment of its pathway.

- H2O + Lactose-6-phosphate => D-Glucose + D-Galactose 6-phosphate in the cytosol. 6-phospho-beta-galactosidase, encoded by WP_042010587.1.
- D-Galactose 6-phosphate <=> D-Tagatose 6-phosphate in the cytosol. Galactose-6-phosphate isomerase, no gene assigned.
- Alpha-D-Galactose 1-phosphate + H+ + UTP <=> Diphosphate + UDPgalactose in the cytosol. Galactose 1 phosphate uridylyltransferase (EC 2.7.7.64), no gene assigned.